Tryptophan metabolism - Campylobacter volucris
KEGG pathway cvo00380
Organism: Campylobacter volucris (Prokaryotes > Bacteria > Campylobacterota > Campylobacter)
Genes are placed on KEGG's reference pathway by orthology. The organism may not use every step.
Class: Metabolism > Amino acid metabolism

[Reactions]
- 3-Hydroxyanthranilate => Cinnavalininate. 2 3-Hydroxyanthranilate + 4 Oxygen <=> Cinnavalininate + 2 Superoxide + 2 Hydrogen peroxide + 2 H+ (R02670, EC 1.11.1.6). Catalysed by catalase: CVOL_1383, katA (CVOL_0270).
- 3-Indoleacetonitrile => Indole-3-acetate. 3-Indoleacetonitrile + 2 H2O <=> Indole-3-acetate + Ammonia (R03093, EC 3.5.5.1). Catalysed by nitrilase: CVOL_1131.
